Pathway: Glycolysis / Gluconeogenesis - Candidatus Ecksteinia adelgidicola
KEGG pathway eag00010
Organism: Candidatus Ecksteinia adelgidicola (Prokaryotes > Bacteria > other Gammaproteobacteria > unclassified Gammaproteobacteria)
The steps and any description are KEGG's general ones. This genome's genes are matched to them by orthology.
Only part of this genome's gene assignments is listed here.
Class: Metabolism > Carbohydrate metabolism

[Glycolysis, core module involving three-carbon compounds (module M00002, complete in this genome)]
1. Glycerone phosphate <=> D-Glyceraldehyde 3-phosphate. D-Glyceraldehyde 3-phosphate <=> Glycerone phosphate (R01015, EC 5.3.1.1). Catalysed by triosephosphate isomerase (TIM): tpiA (F7X37_00080).
2. D-Glyceraldehyde 3-phosphate <=> 3-Phospho-D-glyceroyl phosphate. D-Glyceraldehyde 3-phosphate + Orthophosphate + NAD+ <=> 3-Phospho-D-glyceroyl phosphate + NADH + H+ (R01061, EC 1.2.1.12). Catalysed by glyceraldehyde 3-phosphate dehydrogenase (phosphorylating): gapA (F7X37_00372).
3. 3-Phospho-D-glyceroyl phosphate <=> 3-Phospho-D-glycerate. ATP + 3-Phospho-D-glycerate <=> ADP + 3-Phospho-D-glyceroyl phosphate (R01512, EC 2.7.2.3). Catalysed by phosphoglycerate kinase: pgk (F7X37_00481).
4. 3-Phospho-D-glycerate <=> 2-Phospho-D-glycerate. 2-Phospho-D-glycerate <=> 3-Phospho-D-glycerate (R01518, EC 5.4.2.11). Catalysed by 2,3-bisphosphoglycerate-dependent phosphoglycerate mutase: gpmA (F7X37_00016).
5. 2-Phospho-D-glycerate <=> Phosphoenolpyruvate. 2-Phospho-D-glycerate <=> Phosphoenolpyruvate + H2O (R00658, EC 4.2.1.11). Catalysed by enolase 1/2/3: eno (F7X37_00429).
6. Phosphoenolpyruvate => Pyruvate. ATP + Pyruvate <=> ADP + Phosphoenolpyruvate (R00200, EC 2.7.1.40). Catalysed by pyruvate kinase: pykF (F7X37_00241).

[Glycolysis (Embden-Meyerhof pathway), glucose => pyruvate (module M00001, partly present)]
1. alpha-D-Glucose => alpha-D-Glucose 6-phosphate. Reaction R01786 or R02189 or R09085.
2. alpha-D-Glucose 6-phosphate <=> D-Fructose 6-phosphate (R13199, EC 5.3.1.9). Catalysed by glucose-6-phosphate isomerase: pgi (F7X37_00204).
3. D-Fructose 6-phosphate => D-Fructose 1,6-bisphosphate. ATP + D-Fructose 6-phosphate <=> ADP + D-Fructose 1,6-bisphosphate (R00756, EC 2.7.1.11). Catalysed by 6-phosphofructokinase 1: pfkA (F7X37_00103).
4. D-Fructose 1,6-bisphosphate <=> Glycerone phosphate + D-Glyceraldehyde 3-phosphate (R01068, EC 4.1.2.13). Catalysed by fructose-bisphosphate aldolase, class II: fbaA (F7X37_00480).
5. Glycerone phosphate <=> D-Glyceraldehyde 3-phosphate. Reaction R01015 (tpiA), as in step 1 of module M00002.
6. D-Glyceraldehyde 3-phosphate <=> 3-Phospho-D-glyceroyl phosphate. Reaction R01061 (gapA), as in step 2 of module M00002.
7. 3-Phospho-D-glyceroyl phosphate <=> 3-Phospho-D-glycerate. Reaction R01512 (pgk), as in step 3 of module M00002.
8. 3-Phospho-D-glycerate <=> 2-Phospho-D-glycerate. Reaction R01518 (gpmA), as in step 4 of module M00002.
9. 2-Phospho-D-glycerate <=> Phosphoenolpyruvate. Reaction R00658 (eno), as in step 5 of module M00002.
10. Phosphoenolpyruvate => Pyruvate. Reaction R00200 (pykF), as in step 6 of module M00002.

[Further reactions]
* Pyruvate + Thiamin diphosphate => 2-(alpha-Hydroxyethyl)thiamine diphosphate. Pyruvate + Thiamin diphosphate <=> 2-(alpha-Hydroxyethyl)thiamine diphosphate + CO2 (R00014, EC 1.2.4.1). Catalysed by pyruvate dehydrogenase E1 component: aceE (F7X37_00479).
* 2-(alpha-Hydroxyethyl)thiamine diphosphate + Enzyme N6-(lipoyl)lysine <=> [Dihydrolipoyllysine-residue acetyltransferase] S-acetyldihydrolipoyllysine + Thiamin diphosphate (R03270, EC 1.2.4.1). Catalysed by pyruvate dehydrogenase E1 component: aceE.
* Enzyme N6-(dihydrolipoyl)lysine <=> Enzyme N6-(lipoyl)lysine. Enzyme N6-(dihydrolipoyl)lysine + NAD+ <=> Enzyme N6-(lipoyl)lysine + NADH + H+ (R07618, EC 1.8.1.4). Catalysed by dihydrolipoyl dehydrogenase: lpdA (F7X37_00477).
* alpha-D-Glucose 6-phosphate <=> beta-D-Glucose 6-phosphate (R02739, EC 5.3.1.9). Catalysed by glucose-6-phosphate isomerase: pgi.
* alpha-D-Glucose 6-phosphate <=> beta-D-Fructose 6-phosphate (R02740, EC 5.3.1.9). Catalysed by glucose-6-phosphate isomerase: pgi.
* D-Glucose => alpha-D-Glucose 6-phosphate. Protein N(pi)-phospho-L-histidine + D-Glucose <=> Protein histidine + alpha-D-Glucose 6-phosphate (R02738, EC 2.7.1.199). Catalysed by sugar PTS system EIIA component: crr (F7X37_00253); glucose PTS system EIICB or EIICBA component: ptsG (F7X37_00249).
* Salicin => Salicin 6-phosphate. Protein N(pi)-phospho-L-histidine + Salicin <=> Protein histidine + Salicin 6-phosphate (R04394, EC 2.7.1.-). Catalysed by sugar PTS system EIIA component: crr.
* Arbutin => Arbutin 6-phosphate. Protein N(pi)-phospho-L-histidine + Arbutin <=> Protein histidine + Arbutin 6-phosphate (R05132, EC 2.7.1.-). Catalysed by sugar PTS system EIIA component: crr.

[Modules complete in this genome]
* Glycolysis, core module involving three-carbon compounds (M00002)
